A KEGG organism pathway
Organism: Tigriopus californicus (tidepool copepod) (Eukaryotes > Animals > other Arthropods > Crustaceans)
The steps and any description are KEGG's general ones. This genome's genes are matched to them by orthology.
Only part of this genome's gene assignments is listed here.

## Reactions
(Glc)3 (GlcNAc)2 (Man)9 (PP-Dol)1 + Protein asparagine => Dolichyl diphosphate + (Glc)3 (GlcNAc)2 (Man)9 (Asn)1. Protein asparagine + G00008 <=> Dolichyl diphosphate + G00009 (R05976, EC 2.4.99.18). Catalysed by dolichyl-diphosphooligosaccharide---protein glycosyltransferase subunit 1 (ribophorin I): 131880672; dolichyl-diphosphooligosaccharide---protein glycosyltransferase subunit 2 (ribophorin II): OstDelta (131888720); dolichyl-diphosphooligosaccharide---protein glycosyltransferase subunit DAD1/OST2: Dad1 (131888683); dolichyl-diphosphooligosaccharide---protein glycosyltransferase subunit DDOST/WBP1: Ost48 (131888246); dolichyl-diphosphooligosaccharide---protein glycosyltransferase subunit MAGT1/TUSC3: Ostgamma (131892704); oligosaccharyltransferase complex subunit OSTC: 131881198; dolichyl-diphosphooligosaccharide--protein glycosyltransferase subunit KCP2: 131888900.
(GlcNAc)2 (Man)9 (Asn)1 => (GlcNAc)2 (Man)8 (Asn)1. H2O + G00011 <=> D-Mannose + G10694 (R06722, EC 3.2.1.209). Catalysed by endoplasmic reticulum Man9GlcNAc2 1,2-alpha-mannosidase: alpha-Man-Ib (131887780).
(GlcNAc)2 (Man)8 (Asn)1 => (GlcNAc)2 (Man)5 (Asn)1. G10694 + 3 H2O <=> G00012 + 3 D-Mannose (R12479, EC 3.2.1.113). Catalysed by mannosyl-oligosaccharide alpha-1,2-mannosidase: alpha-Man-Ia (131880098).
(GlcNAc)2 (Man)5 (Asn)1 => (GlcNAc)3 (Man)5 (Asn)1. UDP-N-acetyl-D-glucosamine + G00012 <=> UDP + G00013 (R05983, EC 2.4.1.101). Catalysed by alpha-1,3-mannosyl-glycoprotein beta-1,2-N-acetylglucosaminyltransferase: 131892605.
(GlcNAc)3 (Man)5 (Asn)1 => (GlcNAc)3 (Man)3 (Asn)1. G00013 + 2 H2O <=> G00014 + 2 alpha-D-Mannose (R05984, EC 3.2.1.114). Catalysed by alpha-mannosidase II: alpha-Man-IIa (131889120).
(GlcNAc)3 (Man)3 (Asn)1 => (GlcNAc)4 (Man)3 (Asn)1. UDP-N-acetyl-D-glucosamine + G00014 <=> UDP + G00015 (R05985, EC 2.4.1.143). Catalysed by alpha-1,6-mannosyl-glycoprotein beta-1,2-N-acetylglucosaminyltransferase: Mgat2 (131880614).
(GlcNAc)4 (Man)3 (Asn)1 => Core fucose. GDP-L-fucose + G00015 <=> GDP + Core fucose (R05988, EC 2.4.1.68). Catalysed by glycoprotein 6-alpha-L-fucosyltransferase: 131888825.
Core fucose => (Gal)2 (GlcNAc)4 (LFuc)1 (Man)3 (Asn)1. 2 UDP-D-galactose + Core fucose <=> 2 UDP + G00017 (R05989, EC 2.4.1.38). Catalysed by beta-1,4-galactosyltransferase 1: 131884164; beta-1,4-galactosyltransferase 3: 131888568.
(GlcNAc)4 (Man)3 (Xyl)1 (Asn)1 => (GlcNAc)4 (LFuc)1 (Man)3 (Xyl)1 (Asn)1. GDP-L-fucose + G00179 <=> GDP + G13056 (R09318, EC 2.4.1.214). Catalysed by glycoprotein 3-alpha-L-fucosyltransferase: 131878630.
(GlcNAc)3 (Man)3 (Asn)1 => (GlcNAc)3 (LFuc)1 (Man)3 (Asn)1. GDP-L-fucose + G00014 <=> GDP + G10770 (R09319, EC 2.4.1.68). Catalysed by glycoprotein 6-alpha-L-fucosyltransferase: 131888825.
(Gal)1 (GlcNAc)3 (LFuc)1 (Man)3 (Asn)1 => (Gal)1 (GlcNAc)2 (LFuc)1 (Man)3 (Asn)1. G13057 + H2O <=> N-Acetyl-D-glucosamine + G13058 (R09323, EC 3.2.1.52). Catalysed by hexosaminidase: 131881258.
(GlcNAc)3 (LFuc)1 (Man)3 (Asn)1 => (GlcNAc)3 (LFuc)2 (Man)3. GDP-L-fucose + G10770 <=> GDP + G05477 (R11318, EC 2.4.1.214). Catalysed by glycoprotein 3-alpha-L-fucosyltransferase: 131878630.
UDP-N-acetyl-D-glucosamine + N-Acetyl-D-glucosaminyldiphosphodolichol <=> UDP + N,N'-Chitobiosyldiphosphodolichol (R05970, EC 2.4.1.141). Catalysed by beta-1,4-N-acetylglucosaminyltransferase: Alg13 (131889080); beta-1,4-N-acetylglucosaminyltransferase: Alg14 (131877397).
GDP-D-mannose + N,N'-Chitobiosyldiphosphodolichol <=> GDP + G00003 (R05972, EC 2.4.1.142). Catalysed by beta-1,4-mannosyltransferase: Alg1 (131889634).
GDP-D-mannose + G00003 <=> GDP + G00004 (R05973, EC 2.4.1.132). Catalysed by alpha-1,3/alpha-1,6-mannosyltransferase: Alg2 (131886790).
UDP-N-acetyl-D-glucosamine + G00015 <=> UDP + G00020 (R05987, EC 2.4.1.145). Catalysed by alpha-1,3-mannosylglycoprotein beta-1,4-N-acetylglucosaminyltransferase A/B: Mgat4a (131883250).
G00005 + GDP-D-mannose <=> G10526 + GDP (R06127, EC 2.4.1.131). Catalysed by alpha-1,2-mannosyltransferase: Alg11 (131878101).
G10526 + GDP-D-mannose <=> G00006 + GDP (R06128, EC 2.4.1.131). Catalysed by alpha-1,2-mannosyltransferase: Alg11.
GDP-D-mannose + G00004 <=> GDP + G00005 (R06238, EC 2.4.1.257). Catalysed by alpha-1,3/alpha-1,6-mannosyltransferase: Alg2.
Dolichyl phosphate D-mannose + G00006 <=> Dolichyl phosphate + G10595 (R06258, EC 2.4.1.258). Catalysed by alpha-1,3-mannosyltransferase: Alg3 (131887338).
Dolichyl phosphate D-mannose + G10596 <=> Dolichyl phosphate + G10597 (R06260, EC 2.4.1.260). Catalysed by alpha-1,6-mannosyltransferase: Alg12 (131888816).
Dolichyl phosphate D-mannose + G10597 <=> Dolichyl phosphate + G00007 (R06261, EC 2.4.1.261). Catalysed by alpha-1,2-mannosyltransferase: Alg9 (131881904).

## Interactions and regulation (reference wiring, genes placed by orthology)
Key: -> activation, -| inhibition, => induced expression, =| repressed expression, --- binding, -+- dissociation, ..> indirect effect, -/- lost interaction, ... state change.
alpha-Man-Ib is linked to alpha-Man-Ia (relation type not given)
alpha-Man-Ia is linked to 131892605 [MGAT1] (relation type not given)
131892605 [MGAT1] is linked to alpha-Man-IIa (relation type not given)
alpha-Man-IIa is linked to Mgat2 (relation type not given)
131878630 [glycoprotein 3-alpha-L-fucosyltransferase] is linked to 131879387 [HEXA_B] group (131879387 [HEXA_B], 131879556 [HEXA_B], 131879884 [HEXA_B], 131881381 [HEXA_B], 131883337 [HEXA_B], 131883867 [HEXA_B], 131886069 [HEXA_B], 131890207 [HEXA_B]) (relation type not given)

## Other genes on the map
131880402: carbohydrate 4-sulfotransferase 8 [K09672; EC 2.8.2.-]
131885760: carbohydrate 4-sulfotransferase 9 [K09673; EC 2.8.2.-]
131879387: beta-hexosaminidase subunit alpha-like [K12373; EC 3.2.1.52]
131879556: chitooligosaccharidolytic beta-N-acetylglucosaminidase-like [K12373; EC 3.2.1.52]
131879884: chitooligosaccharidolytic beta-N-acetylglucosaminidase-like [K12373; EC 3.2.1.52]
131881381: chitooligosaccharidolytic beta-N-acetylglucosaminidase-like [K12373; EC 3.2.1.52]
131883337: chitooligosaccharidolytic beta-N-acetylglucosaminidase-like [K12373; EC 3.2.1.52]
131883867: beta-hexosaminidase subunit alpha-like [K12373; EC 3.2.1.52]
131886069: beta-hexosaminidase subunit alpha-like [K12373; EC 3.2.1.52]
131890207: chitooligosaccharidolytic beta-N-acetylglucosaminidase-like [K12373; EC 3.2.1.52]

The pathway described above: Various types of N-glycan biosynthesis - Tigriopus californicus (tidepool copepod)
KEGG pathway tcf00513
Class: Metabolism > Glycan biosynthesis and metabolism

## Modules complete in this genome
N-glycosylation by oligosaccharyltransferase (M00072)
